Organism: Microbacterium sorbitolivorans. Proteins placed by automatic annotation (unreviewed entries).

Sub-pathway: D-alanine from L-alanine
Step 1 of 1: alanine racemase (EC 5.1.1.1). Genes: alr (DTO57_10035, A0A367XY14)
  L-alanine = D-alanine [RHEA:20249]

Pathway: D-alanine biosynthesis (amino-acid biosynthesis) in Microbacterium sorbitolivorans.
